Organism: Magnolia biondii
Source: MapMan bin assignment (PLAZA 5.0)

Genes assigned to this bin (1):
- MBI07_g09554_MAGBIO

MapMan bin: Phytohormone action > brassinosteroid > perception and signal transduction > protein kinase (BIN2)
Identifier: 11.3.2.3
Parent bin: Phytohormone action > brassinosteroid > perception and signal transduction
